Ether lipid biosynthesis in Neotoma lepida

Class: Glycerolipid metabolism. Proteins placed by automatic annotation (unreviewed entries).

Member: alkylglycerone-phosphate synthase (EC 2.5.1.26). Genes: A6R68_18944 (A0A1A6HL37)
  a long chain fatty alcohol + a 1-acylglycerone 3-phosphate = a 1-O-alkylglycerone 3-phosphate + a long-chain fatty acid + H(+) [RHEA:36171]
